Protein translocation > chloroplast > inner envelope TIC translocation system > TIC-20 complex
Anthoceros agrestis, MapMan bin assignment (PLAZA 5.0)

Identifier: 23.1.3.1
Parent bin: Protein translocation > chloroplast > inner envelope TIC translocation system
Child terms with annotated genes: Protein translocation > chloroplast > inner envelope TIC translocation system > TIC-20 complex > component Tic20-I/IV (2); Protein translocation > chloroplast > inner envelope TIC translocation system > TIC-20 complex > component Tic100 (1); Protein translocation > chloroplast > inner envelope TIC translocation system > TIC-20 complex > component Tic56 (1)

Protein translocation > chloroplast > inner envelope TIC translocation system > TIC-20 complex > component Tic20-I/IV (2):
- AagrBONN_evm.TU.Sc2ySwM_362.2474
- AagrBONN_evm.TU.Sc2ySwM_344.1990

Protein translocation > chloroplast > inner envelope TIC translocation system > TIC-20 complex > component Tic100 (1):
AagrBONN_evm.TU.Sc2ySwM_344.1665

Protein translocation > chloroplast > inner envelope TIC translocation system > TIC-20 complex > component Tic56 (1):
- AagrBONN_evm.TU.Sc2ySwM_344.2114
